A KEGG organism pathway
Organism: Ornithodoros turicata (relapsing fever tick) (Eukaryotes > Animals > other Arthropods > Chelicerates)
Genes are placed on KEGG's reference pathway by orthology. The organism may not use every step.
Only part of this genome's gene assignments is listed here.

[Reactions]
  Ammonia => L-Glutamine. ATP + L-Glutamate + Ammonia <=> ADP + Orthophosphate + L-Glutamine (R00253, EC 6.3.1.2). Catalysed by glutamine synthetase: 135368235.
  L-Glutamate <=> Ammonia. L-Glutamate + NAD+ + H2O <=> 2-Oxoglutarate + Ammonia + NADH + H+ (R00243, EC 1.4.1.3). Catalysed by glutamate dehydrogenase (NAD(P)+): Gdh (135368758).
  L-Glutamate <=> Ammonia. L-Glutamate + NADP+ + H2O <=> 2-Oxoglutarate + Ammonia + NADPH + H+ (R00248, EC 1.4.1.3). Catalysed by glutamate dehydrogenase (NAD(P)+): Gdh.
  L-Glutamine => L-Glutamate. 2 L-Glutamate + NAD+ <=> L-Glutamine + 2-Oxoglutarate + NADH + H+ (R00093, EC 1.4.1.14). Catalysed by glutamate synthase (NADH): 135400829.

This pathway is Nitrogen metabolism - Ornithodoros turicata (relapsing fever tick).
KEGG pathway oti00910
Class: Metabolism > Energy metabolism
